Organism: Noviherbaspirillum denitrificans. Proteins placed by automatic annotation (unreviewed entries).

Sub-pathway: 5-aminolevulinate from L-glutamyl-tRNA(Glu)
Step 1 of 2: glutamyl-tRNA reductase (EC 1.2.1.70). Genes: hemA (AYR66_06615, A0A254T996)
  (S)-4-amino-5-oxopentanoate + tRNA(Glu) + NADP(+) = L-glutamyl-tRNA(Glu) + NADPH + H(+) [RHEA:12344]
Step 2 of 2: glutamate-1-semialdehyde 2,1-aminomutase (EC 5.4.3.8). Genes: hemL (AYR66_05510, A0A254TH74)
  (S)-4-amino-5-oxopentanoate = 5-aminolevulinate [RHEA:14265]

Sub-pathway: coproporphyrinogen-III from 5-aminolevulinate
Step 1 of 4: porphobilinogen synthase (EC 4.2.1.24). Genes: AYR66_07870 (A0A254TIC8)
  2 5-aminolevulinate = porphobilinogen + 2 H2O + H(+) [RHEA:24064]
Step 2 of 4: hydroxymethylbilane synthase (EC 2.5.1.61). Genes: hemC (AYR66_23510, A0A254THC8)
  4 porphobilinogen + H2O = hydroxymethylbilane + 4 NH4(+) [RHEA:13185]
Step 3 of 4: uroporphyrinogen-III synthase (EC 4.2.1.75). Genes: AYR66_23505 (A0A254TN16)
  hydroxymethylbilane = uroporphyrinogen III + H2O [RHEA:18965]
Step 4 of 4: uroporphyrinogen decarboxylase (EC 4.1.1.37). Genes: hemE (AYR66_22045, A0A254TTE5)
  uroporphyrinogen III + 4 H(+) = coproporphyrinogen III + 4 CO2 [RHEA:19865]

Sub-pathway: protoporphyrinogen-IX from coproporphyrinogen-III (AdoMet route)
Step 1 of 1: coproporphyrinogen dehydrogenase (EC 1.3.98.3). Genes: AYR66_07980 (A0A254TA64), AYR66_17800 (A0A254TEH9)
  coproporphyrinogen III + 2 S-adenosyl-L-methionine = protoporphyrinogen IX + 2 5'-deoxyadenosine + 2 L-methionine + 2 CO2 [RHEA:15425]

Sub-pathway: protoporphyrin-IX from protoporphyrinogen-IX
Step 1 of 1. Genes: AYR66_12030 (A0A254TFL1)
  protoporphyrinogen IX + 3 A = protoporphyrin IX + 3 AH2 [RHEA:62000]

Pathway: protoporphyrin-IX biosynthesis (porphyrin-containing compound metabolism) in Noviherbaspirillum denitrificans.
